Folate biosynthesis - Mariniblastus fucicola
KEGG pathway mff00790
Organism: Mariniblastus fucicola (Prokaryotes > Bacteria > Planctomycetota > Mariniblastus)
Projected from a reference pathway through KEGG orthologs, so not all of it need apply to this organism.
Class: Metabolism > Metabolism of cofactors and vitamins

[PreQ1 biosynthesis, GTP => 7-Aminomethyl-7-deazaguanine (module M00988, complete in this genome)]
Step 1: GTP => Formamidopyrimidine nucleoside triphosphate. GTP + H2O <=> Formamidopyrimidine nucleoside triphosphate (R00428, EC 3.5.4.16). Catalysed by GTP cyclohydrolase IA: folE (MFFC18_32320).
Step 2: Formamidopyrimidine nucleoside triphosphate => 2,5-Diaminopyrimidine nucleoside triphosphate. Formamidopyrimidine nucleoside triphosphate + H2O <=> 2,5-Diaminopyrimidine nucleoside triphosphate + Formate (R05046, EC 3.5.4.16). Catalysed by GTP cyclohydrolase IA: folE.
Step 3: 2,5-Diaminopyrimidine nucleoside triphosphate <=> 2,5-Diamino-6-(5'-triphosphoryl-3',4'-trihydroxy-2'-oxopentyl)-amino-4-oxopyrimidine (R05048, EC 3.5.4.16). Catalysed by GTP cyclohydrolase IA: folE.
Step 4: 2,5-Diamino-6-(5'-triphosphoryl-3',4'-trihydroxy-2'-oxopentyl)-amino-4-oxopyrimidine => 7,8-Dihydroneopterin 3'-triphosphate. 7,8-Dihydroneopterin 3'-triphosphate + H2O <=> 2,5-Diamino-6-(5'-triphosphoryl-3',4'-trihydroxy-2'-oxopentyl)-amino-4-oxopyrimidine (R04639, EC 3.5.4.16). Catalysed by GTP cyclohydrolase IA: folE.
Step 5: 7,8-Dihydroneopterin 3'-triphosphate => 6-Carboxy-5,6,7,8-tetrahydropterin. 7,8-Dihydroneopterin 3'-triphosphate + H2O <=> 6-Carboxy-5,6,7,8-tetrahydropterin + Acetaldehyde + Triphosphate (R09959, EC 4.1.2.50). Catalysed by 6-pyruvoyltetrahydropterin/6-carboxytetrahydropterin synthase: queD_2 (MFFC18_33940), queD_1 (MFFC18_30810), MFFC18_40210.
Step 6: 6-Carboxy-5,6,7,8-tetrahydropterin => 7-Carboxy-7-carbaguanine. 6-Carboxy-5,6,7,8-tetrahydropterin <=> 7-Carboxy-7-carbaguanine + Ammonia (R10002, EC 4.3.99.3). Catalysed by 7-carboxy-7-deazaguanine synthase: queE (MFFC18_49530).
Step 7: 7-Carboxy-7-carbaguanine => 7-Cyano-7-carbaguanine. 2 ATP + Ammonia + 7-Carboxy-7-carbaguanine <=> 2 AMP + 2 Diphosphate + 7-Cyano-7-carbaguanine (R09978, EC 6.3.4.20). Catalysed by 7-cyano-7-deazaguanine synthase: queC (MFFC18_31640).
Step 8: 7-Cyano-7-carbaguanine => 7-Aminomethyl-7-carbaguanine. 7-Aminomethyl-7-carbaguanine + 2 NADP+ <=> 7-Cyano-7-carbaguanine + 2 NADPH + 2 H+ (R07605, EC 1.7.1.13). Catalysed by 7-cyano-7-deazaguanine reductase: queF (MFFC18_49550).

[Molybdenum cofactor biosynthesis, GTP => molybdenum cofactor (module M00880, complete in this genome)]
Step 1: GTP => (8S)-3',8-Cyclo-7,8-dihydroguanosine 5'-triphosphate. GTP + S-Adenosyl-L-methionine + Reduced acceptor <=> (8S)-3',8-Cyclo-7,8-dihydroguanosine 5'-triphosphate + 5'-Deoxyadenosine + L-Methionine + Acceptor (R09394, EC 4.1.99.22). Catalysed by GTP 3',8-cyclase: moaA (MFFC18_17410).
Step 2: (8S)-3',8-Cyclo-7,8-dihydroguanosine 5'-triphosphate => Precursor Z. (8S)-3',8-Cyclo-7,8-dihydroguanosine 5'-triphosphate + H2O <=> Precursor Z + Diphosphate (R11372, EC 4.6.1.17). Catalysed by cyclic pyranopterin monophosphate synthase: moaC (MFFC18_14250).
Step 3: Precursor Z => Molybdopterin. Precursor Z + 2 Thiocarboxy-[sulfur-carrier protein] <=> Molybdopterin + 2 Sulfur-carrier protein (R09395, EC 2.8.1.12). Catalysed by molybdopterin synthase catalytic subunit: moaE (MFFC18_31460).
Step 4: Molybdopterin => Adenylated molybdopterin. ATP + Molybdopterin <=> Diphosphate + Adenylated molybdopterin (R09726, EC 2.7.7.75). Catalysed by molybdopterin adenylyltransferase: mog (MFFC18_26210).
Step 5: Adenylated molybdopterin => Molybdoenzyme molybdenum cofactor. Adenylated molybdopterin + Molybdate <=> Molybdoenzyme molybdenum cofactor + AMP + H2O (R09735, EC 2.10.1.1). Catalysed by molybdopterin molybdotransferase: moeA (MFFC18_10730).

[Tetrahydrofolate biosynthesis, GTP => THF (module M00126, partly present)]
Step 1: GTP => Formamidopyrimidine nucleoside triphosphate. Reaction R00428 (folE), as in step 1 of module M00988.
Step 2: Formamidopyrimidine nucleoside triphosphate => 2,5-Diaminopyrimidine nucleoside triphosphate. Reaction R05046 (folE), as in step 2 of module M00988.
Step 3: 2,5-Diaminopyrimidine nucleoside triphosphate => 2,5-Diamino-6-(5'-triphosphoryl-3',4'-trihydroxy-2'-oxopentyl)-amino-4-oxopyrimidine. Reaction R05048 (folE), as in step 3 of module M00988.
Step 4: 2,5-Diamino-6-(5'-triphosphoryl-3',4'-trihydroxy-2'-oxopentyl)-amino-4-oxopyrimidine => 7,8-Dihydroneopterin 3'-triphosphate. Reaction R04639 (folE), as in step 4 of module M00988.
Step 5: 7,8-Dihydroneopterin 3'-triphosphate => Dihydroneopterin phosphate. Reaction R04638. No gene is listed for this step.
Step 6: Dihydroneopterin phosphate => 7,8-Dihydroneopterin. Reaction R04621. No gene is listed for this step.
- Alternative to steps 5-6: 7,8-Dihydroneopterin 3'-triphosphate => 7,8-Dihydroneopterin. 7,8-Dihydroneopterin 3'-triphosphate + 3 H2O <=> 7,8-Dihydroneopterin + 3 Orthophosphate (R04620, EC 3.1.3.1). Catalysed by alkaline phosphatase: phoA (MFFC18_31360); alkaline phosphatase D: MFFC18_42350.
Step 7: 7,8-Dihydroneopterin => 6-(Hydroxymethyl)-7,8-dihydropterin. Reaction R03504. No gene is listed for this step.
Step 8: 6-(Hydroxymethyl)-7,8-dihydropterin => 6-Hydroxymethyl-7,8-dihydropterin diphosphate. Reaction R03503. No gene is listed for this step.
Step 9: From the product of step 7: 6-(Hydroxymethyl)-7,8-dihydropterin => Dihydropteroate. 6-(Hydroxymethyl)-7,8-dihydropterin + 4-Aminobenzoate <=> Dihydropteroate + H2O (R03066, EC 2.5.1.15). Catalysed by dihydropteroate synthase: folP (MFFC18_04580).
Step 10: From the product of step 8: 6-Hydroxymethyl-7,8-dihydropterin diphosphate => Dihydropteroate. 6-Hydroxymethyl-7,8-dihydropterin diphosphate + 4-Aminobenzoate <=> Diphosphate + Dihydropteroate (R03067, EC 2.5.1.15). Catalysed by dihydropteroate synthase: folP.
Step 11: Dihydropteroate => Dihydrofolate. ATP + Dihydropteroate + L-Glutamate <=> ADP + Orthophosphate + Dihydrofolate (R02237, EC 6.3.2.12, 6.3.2.17). Catalysed by dihydrofolate synthase / folylpolyglutamate synthase: MFFC18_13920.
Step 12: Dihydrofolate <=> Tetrahydrofolate. Tetrahydrofolate + NAD+ <=> Dihydrofolate + NADH + H+ (R00936, EC 1.5.1.3). Catalysed by dihydrofolate reductase: dfrA (MFFC18_04410). Alternatively: Tetrahydrofolate + NADP+ <=> Dihydrofolate + NADPH + H+ (R00939, EC 1.5.1.3). Catalysed by dihydrofolate reductase: dfrA.

[Further reactions]
- GTP => 2,5-Diamino-6-(5-phospho-D-ribosylamino)pyrimidin-4(3H)-one. GTP + 4 H2O <=> Formate + 2,5-Diamino-6-(5-phospho-D-ribosylamino)pyrimidin-4(3H)-one + 2 Orthophosphate (R00425, EC 3.5.4.25). Catalysed by 3,4-dihydroxy 2-butanone 4-phosphate synthase / GTP cyclohydrolase II: ribBA (MFFC18_12570).
- 7,8-Dihydroneopterin 3'-triphosphate => 6-Pyruvoyltetrahydropterin. 7,8-Dihydroneopterin 3'-triphosphate <=> 6-Pyruvoyltetrahydropterin + Triphosphate (R04286, EC 4.2.3.12). Catalysed by 6-pyruvoyltetrahydropterin/6-carboxytetrahydropterin synthase: queD_2, queD_1, MFFC18_40210.
- Dihydrofolate <=> Folate. Dihydrofolate + NAD+ <=> Folate + NADH + H+ (R02235, EC 1.5.1.3). Catalysed by dihydrofolate reductase: dfrA.
- Folate => Tetrahydrofolate. Tetrahydrofolate + 2 NAD+ <=> Folate + 2 NADH + 2 H+ (R00937, EC 1.5.1.3). Catalysed by dihydrofolate reductase: dfrA.
- Tetrahydrofolate <=> THF-L-glutamate. ATP + Tetrahydrofolate + L-Glutamate <=> ADP + Orthophosphate + THF-L-glutamate (R00942, EC 6.3.2.17). Catalysed by dihydrofolate synthase / folylpolyglutamate synthase: MFFC18_13920.
- Folate => Tetrahydrofolate. Tetrahydrofolate + 2 NADP+ <=> Folate + 2 NADPH + 2 H+ (R00940, EC 1.5.1.3). Catalysed by dihydrofolate reductase: dfrA.
- Dihydrofolate <=> Folate. Dihydrofolate + NADP+ <=> Folate + NADPH + H+ (R02236, EC 1.5.1.3). Catalysed by dihydrofolate reductase: dfrA.
- Tetrahydrobiopterin => 4a-Hydroxytetrahydrobiopterin. L-Phenylalanine + Tetrahydrobiopterin + Oxygen <=> L-Tyrosine + 4a-Hydroxytetrahydrobiopterin (R07211, EC 1.14.16.1). Catalysed by phenylalanine-4-hydroxylase: phhA (MFFC18_35550).
- 4a-Hydroxytetrahydrobiopterin => Dihydrobiopterin. 4a-Hydroxytetrahydrobiopterin <=> Dihydrobiopterin + H2O (R04734, EC 4.2.1.96). Catalysed by 4a-hydroxytetrahydrobiopterin dehydratase: MFFC18_10470.
- 7,8-Dihydrobiopterin => Tetrahydrobiopterin. Tetrahydrobiopterin + NADP+ <=> 7,8-Dihydrobiopterin + NADPH + H+ (R11765, EC 1.5.1.3). Catalysed by dihydrofolate reductase: dfrA.
- Molybdoenzyme molybdenum cofactor => Guanylyl molybdenum cofactor. Molybdoenzyme molybdenum cofactor + GTP <=> Guanylyl molybdenum cofactor + Diphosphate (R11581, EC 2.7.7.77). Catalysed by molybdenum cofactor guanylyltransferase: MFFC18_15660.
- Chorismate => 4-Amino-4-deoxychorismate. Chorismate + L-Glutamine <=> 4-Amino-4-deoxychorismate + L-Glutamate (R01716, EC 2.6.1.85). Catalysed by para-aminobenzoate synthetase component II: pabA_1 (MFFC18_10720); para-aminobenzoate synthetase component I: pabB (MFFC18_33360).
- 5,6,7,8-Tetrahydromethanopterin => Tetrahydrosarcinapterin. ATP + 5,6,7,8-Tetrahydromethanopterin + L-Glutamate <=> ADP + Orthophosphate + Tetrahydrosarcinapterin (R09594, EC 6.3.2.33). Catalysed by tetrahydromethanopterin:alpha-L-glutamate ligase: rimK_2 (MFFC18_17590).
- 5-Phospho-alpha-D-ribose 1-diphosphate + 4-Hydroxybenzoate => 4-(beta-D-Ribofuranosyl)phenol 5'-phosphate. 5-Phospho-alpha-D-ribose 1-diphosphate + 4-Hydroxybenzoate <=> 4-(beta-D-Ribofuranosyl)phenol 5'-phosphate + CO2 + Diphosphate (R11102, EC 2.4.2.54). Catalysed by beta-ribofuranosylaminobenzene 5'-phosphate synthase: MFFC18_33300.
- THF-polyglutamate <=> THF-polyglutamate. ATP + THF-polyglutamate(n) + L-Glutamate <=> ADP + Orthophosphate + THF-polyglutamate(n+1) (R04241, EC 6.3.2.17). Catalysed by dihydrofolate synthase / folylpolyglutamate synthase: MFFC18_13920.

[Compounds on the reference map, across all species]
GTP; Tetrahydrofolate; 5-Phospho-alpha-D-ribose 1-diphosphate; 4-Hydroxybenzoate; Chorismate; Glycolaldehyde; Dihydrobiopterin; Tetrahydrobiopterin; Dihydrofolate; Folate; 4-Aminobenzoate; Sepiapterin; Dihydropteroate; 5,6,7,8-Tetrahydromethanopterin; 6-(Hydroxymethyl)-7,8-dihydropterin; 2,5-Diamino-6-(5-phospho-D-ribosylamino)pyrimidin-4(3H)-one; Pyrimidodiazepine; 7,8-Dihydrobiopterin; THF-polyglutamate; 6-Pyruvoyltetrahydropterin; 6-Lactoyl-5,6,7,8-tetrahydropterin; 6-Hydroxymethyl-7,8-dihydropterin diphosphate; 7,8-Dihydroneopterin; 7,8-Dihydroneopterin 3'-triphosphate; Formamidopyrimidine nucleoside triphosphate; 2,5-Diaminopyrimidine nucleoside triphosphate; Molybdopterin; Dihydroneopterin phosphate; Neopterin; 7,8-Dihydromethanopterin; 2,5-Diamino-6-(5'-triphosphoryl-3',4'-trihydroxy-2'-oxopentyl)-amino-4-oxopyrimidine; Biopterin; THF-L-glutamate; 4-Amino-4-deoxychorismate; 4a-Hydroxytetrahydrobiopterin; 7-Cyano-7-carbaguanine; 7-Aminomethyl-7-carbaguanine; Molybdoenzyme molybdenum cofactor; Precursor Z; Tetrahydrosarcinapterin; Adenylated molybdopterin; Guanylyl molybdenum cofactor; 6-Carboxy-5,6,7,8-tetrahydropterin; 7-Carboxy-7-carbaguanine; L-threo-Tetrahydrobiopterin; 4-(beta-D-Ribofuranosyl)aniline 5'-phosphate; N-[(7,8-Dihydropterin-6-yl)methyl]-4-(beta-D-ribofuranosyl)aniline 5'-phosphate; 7,8-Dihydroneopterin 2'-phosphate; 7,8-Dihydroneopterin 2',3'-cyclic phosphate; 5,6,7,8-Tetrahydromonapterin; 7,8-Dihydromonapterin; 7,8-Dihydroxanthopterin; 7,8-Dihydromonapterin 3'-triphosphate; 4-(beta-D-Ribofuranosyl)phenol 5'-phosphate; (8S)-3',8-Cyclo-7,8-dihydroguanosine 5'-triphosphate; Cytidylyl molybdenum cofactor; Thio-molybdenum cofactor; 6-(1'-Hydroxy-2'-oxopropyl)-tetrahydropterin

[Modules complete in this genome]
- Molybdenum cofactor biosynthesis, GTP => molybdenum cofactor (M00880)
- PreQ1 biosynthesis, GTP => 7-Aminomethyl-7-deazaguanine (M00988)

[Related pathways]
- Purine metabolism; Benzoate degradation; Phenylalanine, tyrosine and tryptophan biosynthesis; One carbon pool by folate; Methane metabolism
